MapMan bin: Lipid metabolism > phytosterol biosynthesis
Species: Zoysia japonica ssp. nagirizaki
Database: MapMan bin assignment (PLAZA 5.0)
Identifier: 5.5
Parent bin: Lipid metabolism
Child terms with annotated genes: Lipid metabolism > phytosterol biosynthesis > plant sterol pathway (14); Lipid metabolism > phytosterol biosynthesis > phytosterol C4-demethylation complex (14); Lipid metabolism > phytosterol biosynthesis > phytosterol glycosylation (2); Lipid metabolism > phytosterol biosynthesis > phytosterol esterification (7)

Lipid metabolism > phytosterol biosynthesis > plant sterol pathway (14):
Zjn_sc00026.1.g01290.1.sm.mk, Zjn_sc00068.1.g03730.1.sm.mkhc, Zjn_sc00003.1.g13160.1.am.mk, Zjn_sc00005.1.g08410.1.sm.mkhc, Zjn_sc00043.1.g03820.1.am.mk, Zjn_sc00002.1.g15280.1.sm.mk, Zjn_sc00041.1.g01320.1.sm.mkhc, Zjn_sc00008.1.g00170.1.sm.mkhc, Zjn_sc00087.1.g00100.1.am.mk, Zjn_sc00011.1.g03730.1.es.mkhc, Zjn_sc00094.1.g01380.1.am.mk, Zjn_sc00052.1.g00170.1.am.mkhc, Zjn_sc00087.1.g00930.1.sm.mkhc, Zjn_sc00094.1.g00130.1.am.mkhc

Lipid metabolism > phytosterol biosynthesis > phytosterol C4-demethylation complex (14):
Zjn_sc00088.1.g00420.1.sm.mk Zjn_sc00105.1.g00330.1.sm.mk Zjn_sc00088.1.g00400.1.sm.mk Zjn_sc00051.1.g01560.1.sm.mk Zjn_sc00026.1.g02570.1.am.mk Zjn_sc00108.1.g01220.1.am.mk Zjn_sc00053.1.g01230.1.sm.mkhc Zjn_sc00102.1.g00720.1.sm.mkhc Zjn_sc00108.1.g01120.1.sm.mk Zjn_sc00019.1.g04650.1.am.mk Zjn_sc00108.1.g01140.1.am.mk Zjn_sc00019.1.g04620.1.am.mk Zjn_sc00019.1.g04640.1.sm.mk Zjn_sc00108.1.g01130.1.sm.mk

Lipid metabolism > phytosterol biosynthesis > phytosterol glycosylation (2):
- Zjn_sc00009.1.g05300.1.am.mkhc
- Zjn_sc00057.1.g00640.1.sm.mkhc

Lipid metabolism > phytosterol biosynthesis > phytosterol esterification (7):
- Zjn_sc00020.1.g03970.1.am.mk
- Zjn_sc03524.1.g00010.1.am.mk
- Zjn_sc00020.1.g03960.1.am.mk
- Zjn_sc00036.1.g00670.1.am.mk
- Zjn_sc00032.1.g01980.1.am.mk
- Zjn_sc00006.1.g01360.1.am.mk
- Zjn_sc00056.1.g00580.1.am.mk
